Glycogen biosynthesis in Kribbella pittospori

Class: Glycan biosynthesis. Proteins placed by automatic annotation (unreviewed entries).

Member: maltokinase (EC 2.7.1.175). Genes: E0H73_15115 (A0A4R0KNW6)
  D-maltose + ATP = alpha-maltose 1-phosphate + ADP + H(+) [RHEA:31915]
Other members. Genes: glgB (E0H73_15120, A0A4R0KTA2)
